A KEGG organism pathway
Organism: Tunturiibacter gelidiferens (Prokaryotes > Bacteria > Acidobacteriota > Tunturiibacter)
Derived from the reference map by orthology, which does not show that the pathway is active here.
Only part of this genome's gene assignments is listed here.

Reactions:
- (3S)-3-Hydroxyadipyl-CoA => 3-Oxoadipyl-CoA. (3S)-3-Hydroxyadipyl-CoA + NAD+ <=> 3-Oxoadipyl-CoA + NADH + H+ (R06941, EC 1.1.1.157). Catalysed by 3-hydroxybutyryl-CoA dehydrogenase: RBB81_22370.
- 2-Phenylacetamide => Phenylacetic acid. 2-Phenylacetamide + H2O <=> Phenylacetic acid + Ammonia (R02540, EC 3.5.1.4). Catalysed by amidase: RBB81_05960, RBB81_06875.
- L-Phenylalanine => 2-Phenylacetamide. L-Phenylalanine + Oxygen <=> 2-Phenylacetamide + CO2 (R00698, EC 1.11.1.21). Catalysed by catalase-peroxidase: katG (RBB81_16965).

This pathway is Phenylalanine metabolism - Tunturiibacter gelidiferens.
KEGG pathway tgi00360
Class: Metabolism > Amino acid metabolism
